Pathway: Sulfur relay system - Sphingomonas nostoxanthinifaciens
KEGG pathway snos04122
Organism: Sphingomonas nostoxanthinifaciens (Prokaryotes > Bacteria > Alphaproteobacteria > Sphingomonas)
Derived from the reference map by orthology, which does not show that the pathway is active here.
Only part of this genome's gene assignments is listed here.
Class: Genetic Information Processing > Folding, sorting and degradation

Ubiquitin and ubiquitin-like proteins (Ubls) are signalling messengers that control many cellular functions, such as cell proliferation, apoptosis, and DNA repair. It is suggested that Ub-protein modification evolved from prokaryotic sulfurtransfer systems. Molybdenum cofactor (Moco) and thiamin are sulfur-containing cofactors whose biosynthesis includes a key sulfur transfer step that uses unique sulfur carrier proteins, MoaD and ThiS. Ubiquitin, MoaD, and ThiS are all structurally related proteins whose C-termini are activated through adenylation by homologous E1-like enzymes. s2T biosynthesis may share similar chemistry with Moco and thiamin synthesis. In Saccharomyces cerevisiae, Urm1 and Uba4 function as part of a ubl protein conjugation system, though they have sequence homology to bacterial sulfur-transfer enzymes and the ability to function in sulfur transfer.

## Interactions and regulation (reference wiring, genes placed by orthology)
* Key: -> activation, -| inhibition, => induced expression, =| repressed expression, --- binding, -+- dissociation, ..> indirect effect, -/- lost interaction, ... state change.
* moaD --- moeB

## Genes
* mnmA (K8P63_01235): tRNA-uridine 2-sulfurtransferase [K00566; EC 2.8.1.13]
* K8P63_02960: thiosulfate/3-mercaptopyruvate sulfurtransferase [K01011; EC 2.8.1.1, 2.8.1.2]
* moaD (K8P63_16545): sulfur-carrier protein [K03636]
* moaC (K8P63_03820): cyclic pyranopterin monophosphate synthase [K03637; EC 4.6.1.17]
* moaB (K8P63_08925): molybdopterin adenylyltransferase [K03638; EC 2.7.7.75]
* moaA (K8P63_09995): GTP 3',8-cyclase [K03639; EC 4.1.99.22]
* moeB (K8P63_10045): molybdopterin-synthase adenylyltransferase [K21029; EC 2.7.7.80]
